Pathway: Spinocerebellar ataxia - Mandrillus leucophaeus (drill)
KEGG pathway mleu05017
Organism: Mandrillus leucophaeus (drill) (Eukaryotes > Animals > Mammals > Primates)
Genes are placed on KEGG's reference pathway by orthology. The organism may not use every step.
Class: Human Diseases > Neurodegenerative disease

[Interactions and regulation (reference wiring, genes placed by orthology)]
  L-Glutamate activates GRM1 and GRIA1/GRIA2/GRIA3.
  GRM1 activates GNAQ.
  GNAQ activates PLCB2 group (PLCB2, PLCB3, PLCB1, PLCB4).
  PLCB2 group activates Diacylglycerol and D-myo-Inositol 1,4,5-trisphosphate.
  D-myo-Inositol 1,4,5-trisphosphate activates ITPR1/ITPR2/ITPR3.
  Diacylglycerol activates PRKCA/PRKCB/PRKCG.
  PRKCA/PRKCB/PRKCG has lost its interaction with TRPC3.
  Calcium cation activates RYR1.
  ATXN2L group (ATXN2L, ATXN2, ATXN3, 105550026 [ATXN3], 105550045 [ATXN3]) activates ITPR1/ITPR2/ITPR3.
  PDYN activates GRIN1 group (GRIN1, GRIN2A, GRIN2B, GRIN2C, GRIN2D, GRIN3A, GRIN3B).
  OMA1 activates OPA1.
  PRKCA/PRKCB/PRKCG inhibits TRPC3.
  SPTBN2 inhibits GRM1.
  ATXN3/105550026 [ATXN3]/105550045 [ATXN3] indirectly inhibits the complex of PSMA6 group (PSMA6, PSMA2, PSMA4, PSMA8, PSMA7, PSMA5, PSMA1, PSMA3, PSMB6, PSMB7, PSMB3, PSMB2, PSMB5, PSMB1, PSMB4) + PSMC2 group (PSMC2, PSMC1, PSMC4, PSMC6, PSMC3, PSMC5, PSMD2, PSMD1, PSMD3, PSMD9, PSMD12, PSMD11, PSMD6, PSMD7, PSMD13, PSMD4, PSMD14, PSMD8, ADRM1, SEM1).
  The complex of ERN1 + TRAF2 activates MAP3K5.
  MAP3K5 activates MAPK9/MAPK8/MAPK10.
  ATXN1/ATXN1L inhibits KAT5.
  The complex of KAT5 + RORA has lost its interaction with ITPR1, ATP2A3/ATP2A1/ATP2A2, TRPC3, SLC1A6 and GRM1.
  AMBRA1 activates BECN2/BECN1 by phosphorylation.
  ATXN3/105550026 [ATXN3]/105550045 [ATXN3] has lost its interaction with BECN2/BECN1.
  PUM2/PUM1 has lost its interaction with ATXN1/ATXN1L.
  MTOR inhibits ULK1/ULK2 by phosphorylation.
  PIK3C3 activates 1-Phosphatidyl-1D-myo-inositol 3-phosphate.
  1-Phosphatidyl-1D-myo-inositol 3-phosphate activates WIPI1/WIPI2.
  ATG2B/ATG2A binds WIPI1/WIPI2.
  TBP/TBPL1/TBPL2 has lost its interaction with XBP1 and MYOD1.
  TBP/TBPL1/TBPL2 inhibits RBPJ/RBPJL, SP1, GTF2B and NFYA.
  RELN activates VLDLR.
  VLDLR binds DAB1.
  DAB1 activates PIK3CA group (PIK3CA, PIK3CD, PIK3CB, PIK3R3, PIK3R1, PIK3R2).
  PIK3CA group activates AKT3/AKT1/AKT2.

[Genes]
  PIK3C3 (105528857): phosphatidylinositol 3-kinase catalytic subunit type 3 isoform X1 [K00914; EC 2.7.1.137]
  PIK3CA (105539923): phosphatidylinositol 4,5-bisphosphate 3-kinase catalytic subunit alpha isoform [K00922; EC 2.7.1.153]
  PIK3CD (105549588): phosphatidylinositol 4,5-bisphosphate 3-kinase catalytic subunit delta isoform [K00922; EC 2.7.1.153]
  PIK3CB (105552763): phosphatidylinositol 4,5-bisphosphate 3-kinase catalytic subunit beta isoform [K00922; EC 2.7.1.153]
  PIK3R3 (105531763): phosphatidylinositol 3-kinase regulatory subunit gamma isoform X1 [K02649]
  PIK3R1 (105543389): phosphatidylinositol 3-kinase regulatory subunit alpha isoform X1 [K02649]
  PIK3R2 (105547376): phosphatidylinositol 3-kinase regulatory subunit beta [K02649]
  PRKCA (105548239): protein kinase C alpha type [K02677; EC 2.7.11.13]
  PSMA1 (105553483): proteasome subunit alpha type-1 isoform X1 [K02725; EC 3.4.25.1]
  PSMA2 (105550244): proteasome subunit alpha type-2 [K02726; EC 3.4.25.1]
  PSMA3 (105546399): proteasome subunit alpha type-3 isoform X1 [K02727; EC 3.4.25.1]
  PSMA4 (105541609): proteasome subunit alpha type-4 isoform X1 [K02728; EC 3.4.25.1]
  PSMA5 (105530954): proteasome subunit alpha type-5 isoform X1 [K02729; EC 3.4.25.1]
  PSMA6 (105550159): proteasome subunit alpha type-6 isoform X1 [K02730; EC 3.4.25.1]
  PSMA8 (105545221): proteasome subunit alpha type-7-like isoform X1 [K02731; EC 3.4.25.1]
  PSMA7 (105548402): proteasome subunit alpha type-7 [K02731; EC 3.4.25.1]
  PSMB1 (105542029): proteasome subunit beta type-1 isoform X1 [K02732; EC 3.4.25.1]
  PSMB2 (105550661): proteasome subunit beta type-2 isoform X1 [K02734; EC 3.4.25.1]
  PSMB3 (105542985): proteasome subunit beta type-3 [K02735; EC 3.4.25.1]
  PSMB4 (105534724): proteasome subunit beta type-4 isoform X1 [K02736; EC 3.4.25.1]
  PSMB5 (105547177): proteasome subunit beta type-5 isoform X1 [K02737; EC 3.4.25.1]
  PSMB6 (105539966): proteasome subunit beta type-6 isoform X1 [K02738; EC 3.4.25.1]
  PSMB7 (105545655): proteasome subunit beta type-7 [K02739; EC 3.4.25.1]
  PSMD2 (105541024): 26S proteasome non-ATPase regulatory subunit 2 [K03028]
  PSMD4 (105534732): 26S proteasome non-ATPase regulatory subunit 4 [K03029]
  PSMD14 (105547714): 26S proteasome non-ATPase regulatory subunit 14 [K03030]
  PSMD8 (105534582): 26S proteasome non-ATPase regulatory subunit 8 isoform X1 [K03031]
  PSMD1 (105552414): 26S proteasome non-ATPase regulatory subunit 1 isoform X1 [K03032]
  PSMD3 (105553052): 26S proteasome non-ATPase regulatory subunit 3 [K03033]
  PSMD12 (105553193): 26S proteasome non-ATPase regulatory subunit 12 isoform X1 [K03035]
  PSMD11 (105548703): 26S proteasome non-ATPase regulatory subunit 11 [K03036]
  PSMD6 (105539886): LOW QUALITY PROTEIN: 26S proteasome non-ATPase regulatory subunit 6 [K03037]
  PSMD7 (105537186): 26S proteasome non-ATPase regulatory subunit 7 [K03038]
  PSMD13 (105530811): 26S proteasome non-ATPase regulatory subunit 13 [K03039]
  PSMC2 (105543319): 26S protease regulatory subunit 7 [K03061]
  PSMC1 (105535289): 26S protease regulatory subunit 4 isoform X1 [K03062]
  PSMC4 (105542428): 26S protease regulatory subunit 6B isoform X1 [K03063]
  PSMC6 (105553601): 26S protease regulatory subunit 10B [K03064]
  PSMC3 (105554823): 26S protease regulatory subunit 6A isoform X1 [K03065]
  PSMC5 (105551722): 26S protease regulatory subunit 8 isoform X1 [K03066]
  TBP (105542028): TATA-box-binding protein isoform X1 [K03120]
  TBPL1 (105547767): TATA box-binding protein-like protein 1 [K03120]
  TBPL2 (105553577): TATA box-binding protein-like protein 2 [K03120]
  GTF2B (105541170): transcription initiation factor TFIIB [K03124]
  TRAF2 (105543266): TNF receptor-associated factor 2 [K03173; EC 2.3.2.27]
  CACNA1A (105550082): LOW QUALITY PROTEIN: voltage-dependent P/Q-type calcium channel subunit alpha-1A [K04344]
  MAP3K5 (105538551): mitogen-activated protein kinase kinase kinase 5 [K04426; EC 2.7.11.25]
  MAPK9 (105537274): mitogen-activated protein kinase 9 isoform X1 [K04440; EC 2.7.11.24]
  MAPK8 (105547365): mitogen-activated protein kinase 8 [K04440; EC 2.7.11.24]
  MAPK10 (105554734): mitogen-activated protein kinase 10 isoform X1 [K04440; EC 2.7.11.24]
  AKT3 (105540494): RAC-gamma serine/threonine-protein kinase isoform X1 [K04456; EC 2.7.11.1]
  AKT1 (105541755): RAC-alpha serine/threonine-protein kinase [K04456; EC 2.7.11.1]
  AKT2 (105542359): RAC-beta serine/threonine-protein kinase [K04456; EC 2.7.11.1]
  GRM1 (105535378): metabotropic glutamate receptor 1 [K04603]
  GNAQ (105542500): guanine nucleotide-binding protein G(q) subunit alpha [K04634]
  SP1 (105554908): transcription factor Sp1 [K04684]
  KCNC3 (105529005): potassium voltage-gated channel Shaw-related subfamily C member 3 [K04889]
  KCND3 (105554319): potassium voltage-gated channel Shal-related subfamily D member 3 [K04893]
  ITPR1 (105528641): inositol 1,4,5-trisphosphate receptor type 1 [K04958]
  ITPR2 (105555461): inositol 1,4,5-trisphosphate receptor type 2 [K04959]
  ITPR3 (105544182): inositol 1,4,5-trisphosphate receptor type 3 isoform X1 [K04960]
  RYR1 (105534627): ryanodine receptor 1 [K04961]
  TRPC3 (105536884): transient receptor potential cation channel subfamily C member 3 [K04966]
  GRIA1 (105540560): glutamate receptor 1 isoform X1 [K05197]
  GRIA2 (105532333): glutamate receptor 2 isoform X1 [K05198]
  GRIA3 (105554870): glutamate receptor 3 isoform X1 [K05199]
  GRIN1 (105543326): glutamate receptor ionotropic, NMDA 1 [K05208]
  GRIN2A (105542605): glutamate receptor ionotropic, NMDA 2A [K05209]
  GRIN2B (105549192): glutamate receptor ionotropic, NMDA 2B [K05210]
  GRIN2C (105555518): glutamate receptor ionotropic, NMDA 2C [K05211]
  GRIN2D (105539212): glutamate receptor ionotropic, NMDA 2D [K05212]
  GRIN3A (105546764): glutamate receptor ionotropic, NMDA 3A [K05213]
  GRIN3B (105532885): glutamate receptor ionotropic, NMDA 3B [K05214]
  SLC1A6 (105540083): solute carrier family 1 (high affinity glutamate/aspartate transporter), member 6 [K05617]
  ATP2A3 (105539979): sarcoplasmic/endoplasmic reticulum calcium ATPase 3 [K05853; EC 7.2.2.10]
  ATP2A1 (105541379): sarcoplasmic/endoplasmic reticulum calcium ATPase 1 isoform X1 [K05853; EC 7.2.2.10]
  ATP2A2 (105552249): sarcoplasmic/endoplasmic reticulum calcium ATPase 2 isoform X1 [K05853; EC 7.2.2.10]
  PLCB2 (105546224): 1-phosphatidylinositol 4,5-bisphosphate phosphodiesterase beta-2 [K05858; EC 3.1.4.11]
  PLCB3 (105549095): 1-phosphatidylinositol 4,5-bisphosphate phosphodiesterase beta-3 isoform X1 [K05858; EC 3.1.4.11]
  PLCB1 (105552818): 1-phosphatidylinositol 4,5-bisphosphate phosphodiesterase beta-1 [K05858; EC 3.1.4.11]
  PLCB4 (105553023): 1-phosphatidylinositol 4,5-bisphosphate phosphodiesterase beta-4 [K05858; EC 3.1.4.11]
  VDAC1 (105531327): voltage-dependent anion-selective channel protein 1 isoform X1 [K05862]
  SLC25A5 (105537518): ADP/ATP translocase 2 isoform X1 [K05863]
  SLC25A31 (105538390): ADP/ATP translocase 4 [K05863]
  SLC25A4 (105553981): ADP/ATP translocase 1 [K05863]
  105554244: ADP/ATP translocase 3-like [K05863]
  RBPJ (105528556): recombining binding protein suppressor of hairless isoform X1 [K06053]
  RBPJL (105552087): recombining binding protein suppressor of hairless-like protein isoform X1 [K06053]
  RELN (105543273): reelin [K06249; EC 3.4.21.-]
  ADRM1 (105548358): proteasomal ubiquitin receptor ADRM1 isoform X1 [K06691]
  PSMD9 (105527964): 26S proteasome non-ATPase regulatory subunit 9 isoform X1 [K06693]
  MTOR (105551388): serine/threonine-protein kinase mTOR [K07203; EC 2.7.11.1]
  NFYA (105544274): nuclear transcription factor Y, alpha [K08064]
  ULK2 (105552558): serine/threonine-protein kinase ULK2 [K08269; EC 2.7.11.1]
  ATG13 (105554803): autophagy-related protein 13 isoform X1 [K08331]
  PIK3R4 (105538161): phosphoinositide 3-kinase regulatory subunit 4 [K08333; EC 2.7.11.1]
  BECN2 (105546749): beclin-2 [K08334]
  BECN1 (105552939): beclin-1 [K08334]
  RORA (105554037): RAR-related orphan receptor alpha [K08532]
  105533249: cytochrome c-like [K08738]
  105549520: cytochrome c-like [K08738]
  105553485: cytochrome c [K08738]
  105553918: cytochrome c-like [K08738]
  ERN1 (105551753): serine/threonine-protein kinase/endoribonuclease IRE1 [K08852; EC 2.7.11.1, 3.1.26.-]
  105533973: AFG3 family protein [K08956; EC 3.4.24.-]
  AFG3L2 (105543575): AFG3 family protein [K08956; EC 3.4.24.-]
  XBP1 (105550732): LOW QUALITY PROTEIN: X-box-binding protein 1 [K09027]
  MYOD1 (105548761): myogenic factor 3 [K09064]
  PPIF (105535696): peptidyl-prolyl cis-trans isomerase F, mitochondrial [K09565; EC 5.2.1.8]
  SEM1 (105535576): 26S proteasome complex subunit DSS1 isoform X1 [K10881]
  KAT5 (105528452): histone acetyltransferase KAT5 isoform X1 [K11304; EC 2.3.1.48]
  ATXN3 (105547958): ataxin-3 isoform X1 [K11863; EC 3.4.22.-]
  105550026: putative ataxin-3-like protein [K11863; EC 3.4.22.-]
  105550045: putative ataxin-3-like protein [K11863; EC 3.4.22.-]
  NOP56 (105535489): nucleolar protein 56 [K14564]
  VDAC2 (105543895): voltage-dependent anion-selective channel protein 2 isoform X1 [K15040]
  VDAC3 (105554537): voltage-dependent anion-selective channel protein 3 isoform X1 [K15041]
  PDYN (105535351): proenkephalin-B isoform X1 [K15840]
  OPA1 (105540646): optic atrophy protein 1 [K17079; EC 3.6.5.5]
  RB1CC1 (105549822): RB1-inducible coiled-coil protein 1 [K17589]
  TWNK (105537757): twinkle mtDNA helicase [K17680; EC 5.6.2.3]
  ATG14 (105553640): beclin 1-associated autophagy-related key regulator [K17889]
  ATG2B (105547898): autophagy-related protein 2 homolog B [K17906]
  ATG2A (105549118): autophagy-related protein 2 homolog A [K17906]
  WIPI1 (105533512): WD repeat domain phosphoinositide-interacting protein 1 isoform X1 [K17908]
  WIPI2 (105551090): WD repeat domain phosphoinositide-interacting protein 2 isoform X1 [K17908]
  PUM2 (105533061): pumilio RNA-binding family [K17943]
  PUM1 (105535033): pumilio RNA-binding family [K17943]
  AMBRA1 (105554801): activating molecule in BECN1-regulated autophagy protein 1 [K17985]
  ATXN10 (105542490): ataxin-10 [K19323]
  BEAN1 (105545114): protein BEAN1 [K19324]
  PRKCB (105545146): protein kinase C beta type [K19662; EC 2.7.11.13]
  PRKCG (105539692): protein kinase C gamma type [K19663; EC 2.7.11.13]
  ATG101 (105555380): autophagy-related protein 101 [K19730]
  VLDLR (105545414): very low-density lipoprotein receptor [K20053]
  DAB1 (105534916): disabled homolog 1 [K20054]
  CIC (105541707): capicua transcriptional repressor [K20225]
  MCU (105547485): calcium uniporter protein, mitochondrial [K20858]
  NRBF2 (105527848): nuclear receptor-binding factor 2 isoform X1 [K21246]
  ULK1 (105541289): serine/threonine-protein kinase ULK1 [K21357; EC 2.7.11.1]
  OMA1 (105534917): metalloendopeptidase OMA1, mitochondrial [K23010; EC 3.4.24.-]
  ATXN1 (105530414): ataxin-1 [K23616]
  ATXN1L (105537198): ataxin-1 [K23616]
  ATXN2L (105541385): ataxin-2-like protein [K23625]
  ATXN2 (105552267): ataxin-2 [K23625]
  FGF14 (105537573): fibroblast growth factor 14 [K23920]
  SPTBN2 (105544448): spectrin beta chain, non-erythrocytic 2 [K23932]
